Organism: Pistacia vera

Inferred computationally, by protein orthology, from the curated rice pathway; names of forms and residue numbers follow that pathway's proteins.

Steps, following the curated links (steps without a link are placed after those that make their inputs), forming a cycle whose starting point here is arbitrary:

Reaction 1: UTP--glucose-1-phosphate uridylyltransferase
Reaction: PPi + UDP-Glc -> G1P + UTP
Takes place in: cytosol
Enzyme or catalyst: UTP--glucose-1-phosphate uridylyltransferase, UTP:glucose-1-phosphate uridylyltransferase activity (EC 2.7.7.9)
Where:
  UDP-Glc = UDP-alpha-D-glucose(2-)
  G1P = alpha-D-glucose 1-phosphate(2-)
  UTP--glucose-1-phosphate uridylyltransferase = any of LOC116134342, Homologues of UTP--glucose-1-phosphate uridylyltransferase (LOC_OS09G38030.1)
  Homologues of UTP--glucose-1-phosphate uridylyltransferase (LOC_OS09G38030.1) = any of LOC116134342, LOC116109366
Follows, from another pathway: Phosphoglucomutase
Followed by: step 3, step 2
Leads on, in another pathway, to: Phosphoglucomutase; Sucrose-phosphate synthase; Phosphoglucomutase (plastid stroma)

Reaction 2: UDP-glucose 4-epimerase
Reaction: UDP-Gal -> UDP-Glc
Takes place in: cytosol
Enzyme or catalyst: UDP-glucose 4-epimerase, UDP-glucose 4-epimerase activity (EC 5.1.3.2)
Where:
  UDP-Gal = UDP-alpha-D-galactose(2-)
  UDP-glucose 4-epimerase = any of LOC116125503, LOC116139387
Followed by: step 3, step 1

Reaction 3: Sucrose synthase
Reaction: Fru + UDP-Glc -> Suc + UDP
Takes place in: cytosol
Enzyme or catalyst: sucrose synthase, sucrose synthase activity (EC 2.4.1.13)
Where:
  Fru = D-fructose
  Suc = sucrose
  sucrose synthase = any of Homologues of sucrose synthase (LOC_OS07G42490.1), Homologues of sucrose synthase (LOC_OS04G24430.1), LOC116146707
  Homologues of sucrose synthase (LOC_OS07G42490.1) = any of LOC116142065, EVM0014803
  Homologues of sucrose synthase (LOC_OS04G24430.1) = any of LOC116140287, LOC116106406, LOC116121153
Followed by: step 1

Reaction 4: Galactokinase
Reaction: ATP + Gal -> Gal1P + ADP
Takes place in: cytosol
Enzyme or catalyst: Homologues of GHMP kinases ATP-binding protein (LOC_OS03G61710.1), galactokinase activity (EC 2.7.1.6)
Where:
  Gal = aldehydo-D-galactose
  Gal1P = alpha-D-galactose 1-phosphate
  Homologues of GHMP kinases ATP-binding protein (LOC_OS03G61710.1) = any of LOC116110893, LOC116124295

Members (12): EVM0014803, LOC116106406, LOC116109366, LOC116110893, LOC116121153, LOC116124295, LOC116125503, LOC116134342, LOC116139387, LOC116140287, LOC116142065, LOC116146707

Name of the pathway: Galactose degradation II
Plant Reactome R-PVE-1119452; GO: beta-D-galactose catabolic process via UDP-galactose, Leloir pathway (GO:0033499)

Parent pathway: Carbohydrate metabolism